Protoheme biosynthesis in Bremerella alba

Class: Porphyrin-containing compound metabolism. Proteins placed by automatic annotation (unreviewed entries).

Sub-pathway: protoheme from protoporphyrin-IX
Step 1 of 1: protoporphyrin ferrochelatase (EC 4.98.1.1); coproporphyrin ferrochelatase (EC 4.99.1.9). Genes: hemH (HOV93_43120, A0A7V8V9H9)
  heme b + 2 H(+) = protoporphyrin IX + Fe(2+) [RHEA:22584]
  Fe-coproporphyrin III + 2 H(+) = coproporphyrin III + Fe(2+) [RHEA:49572]

Not placed at a step:
Member: coproporphyrinogen III oxidase (coproporphyrin-forming) (EC 1.3.3.15). Genes: hemY (HOV93_26350, A0A7V8V5Q9)
  coproporphyrinogen III + 3 O2 = coproporphyrin III + 3 H2O2 [RHEA:43436]
